Organism: Vibrio ziniensis. Proteins placed by automatic annotation (unreviewed entries).

Other members. Genes: purR (G5S32_08870, A0A6G7CJ21)

Pathway: purine nucleotide biosynthesis (purine metabolism) in Vibrio ziniensis.
